MapMan bin: Cell cycle organisation > mitosis and meiosis > meiotic recombination > meiotic crossover > FANCM-MHF DNA remodeling complex > component MHF1
Species: Eragrostis curvula
Database: MapMan bin assignment (PLAZA 5.0)
Identifier: 13.3.5.5.4.2
Parent bin: Cell cycle organisation > mitosis and meiosis > meiotic recombination > meiotic crossover > FANCM-MHF DNA remodeling complex

Genes assigned to this bin (1):
- EJB05_38248
